Organism: Xaviernesmea oryzae. Proteins placed by automatic annotation (unreviewed entries).

Member: glucose-6-phosphate isomerase (EC 5.3.1.9). Genes: pgi (BJF93_06930, A0A1Q9ASJ8)
  alpha-D-glucose 6-phosphate = beta-D-fructose 6-phosphate [RHEA:11816]
Member: triose-phosphate isomerase (EC 5.3.1.1). Genes: BJF93_12620 (A0A1Q9AQQ5), tpiA (BJF93_10910, A0A1Q9AX97), tpiA (BJF93_08325, A0A1Q9B161)
  D-glyceraldehyde 3-phosphate = dihydroxyacetone phosphate [RHEA:18585]
Member: phosphoenolpyruvate carboxykinase (ATP) (EC 4.1.1.49). Genes: pckA (BJF93_15975, A0A1Q9AYB6)
  oxaloacetate + ATP = phosphoenolpyruvate + ADP + CO2 [RHEA:18617]
Member: pyruvate carboxylase (EC 6.4.1.1). Genes: BJF93_15160 (A0A1Q9AXW3)
  hydrogencarbonate + pyruvate + ATP = oxaloacetate + ADP + phosphate + H(+) [RHEA:20844]

Pathway: gluconeogenesis (carbohydrate biosynthesis) in Xaviernesmea oryzae.
